Aminoacyl-tRNA biosynthesis in Bacteroides cutis (metagenomic species pangenome msp_0363)
Subsystem of Gut microbiome atlas model msp_0363, a genome-scale metabolic model of Bacteroides cutis (metagenomic species pangenome msp_0363). It holds 18 reactions.
The model file names no subsystems; reactions are grouped by the subsystem or pathway that their identifiers have in BiGG, VMH, KEGG or MetaCyc, so a group may be only a fragment of its pathway.

1. L-Tyrosine:tRNA(Tyr) ligase (AMP-forming), EC 6.1.1.1
   ATP + H+ + L-Tyrosine + tRNA(Tyr) => PPi + AMP + L-Tyrosyl-tRNA(Tyr)  (cytosol)

2. L-Alanine:tRNA(Ala) ligase (AMP-forming), EC 6.1.1.7
   ATP + L-Alanine + H+ + tRNA(Ala) => PPi + AMP + L-Alanyl-tRNA  (cytosol)

3. L-Arginine:tRNA(Arg) ligase (AMP-forming), EC 6.1.1.19
   ATP + L-Arginine + H+ + tRNA(Arg) => PPi + AMP + L-Arginyl-tRNA  (cytosol)

4. L-Asparagine:tRNA(Asn) ligase (AMP-forming), EC 6.1.1.22
   ATP + H+ + L-Asparagine + tRNA(Asn) => PPi + AMP + Asn-tRNA(Asn)  (cytosol)

5. L-Cysteine:tRNA(Cys) ligase (AMP-forming), EC 6.1.1.16
   ATP + H+ + L-Cysteine + tRNA(Cys) => PPi + AMP + L-Cysteinyl-tRNA(Cys)  (cytosol)

6. L-Glutamine:tRNA(Gln) ligase (AMP-forming), EC 6.1.1.18
   ATP + L-Glutamine + H+ + tRNA(Gln) => PPi + AMP + Gln-tRNA(Gln)  (cytosol)

7. Glycine:tRNA(Gly) ligase (AMP-forming), EC 6.1.1.14
   ATP + Glycine + H+ + tRNA(Gly) => PPi + AMP + Glycyl-tRNA(Gly)  (cytosol)

8. L-Histidine:tRNA(His) ligase (AMP-forming), EC 6.1.1.21
   ATP + H+ + L-Histidine + tRNA(His) => PPi + AMP + L-Histidyl-tRNA(His)  (cytosol)

9. L-Isoleucine:tRNA(Ile) ligase (AMP-forming), EC 6.1.1.5
   ATP + H+ + L-Isoleucine + tRNA(Ile) => PPi + AMP + L-Isoleucyl-tRNA(Ile)  (cytosol)

10. L-Leucine:tRNA(Leu) ligase (AMP-forming), EC 6.1.1.4
   ATP + H+ + L-Leucine + tRNA(Leu) => PPi + AMP + L-Leucyl-tRNA  (cytosol)

11. L-Methionine:tRNAMet ligase (AMP-forming), EC 6.1.1.10
   ATP + L-Methionine + H+ + tRNA(Met) => PPi + AMP + L-Methionyl-tRNA  (cytosol)

12. L-Phenylalanine:tRNA(Ala) ligase (AMP-forming), EC 6.1.1.20
   ATP + L-Phenylalanine + H+ + tRNA(Phe) => PPi + AMP + L-Phenylalanyl-tRNA(Phe)  (cytosol)

13. L-Proline:tRNA(Pro) ligase (AMP-forming), EC 6.1.1.15
   ATP + H+ + L-Proline + tRNA(Pro) => PPi + AMP + L-Prolyl-tRNA(Pro)  (cytosol)

14. L-Serine:tRNA(Ser) ligase (AMP-forming), EC 6.1.1.11
   ATP + L-Serine + tRNA(Ser) => PPi + AMP + L-Seryl-tRNA(Ser)  (cytosol)

15. L-Threonine:tRNA(Thr) ligase (AMP-forming), EC 6.1.1.3
   ATP + L-Threonine + tRNA(Thr) => PPi + AMP + L-Threonyl-tRNA(Thr)  (cytosol)

16. L-Tryptophan -tRNA(Trp) ligase (AMP-forming), EC 6.1.1.2
   ATP + L-Tryptophan + H+ + tRNA(Trp) => PPi + AMP + L-Tryptophanyl-tRNA(Trp)  (cytosol)

17. L-Valine:tRNAVal ligase (AMP-forming), EC 6.1.1.9
   ATP + H+ + L-Valine + tRNA(Val) => PPi + AMP + L-Valyl-tRNA(Val)  (cytosol)

18. L-Aspartate:tRNA(Asp) ligase (AMP-forming), EC 6.1.1.12, 6.1.1.23
   ATP + L-Aspartate + H+ + tRNA(Asp) => PPi + AMP + L-Aspartyl-tRNA(Asp)  (cytosol)